Organism: Pardalotus punctatus. Proteins placed by automatic annotation (unreviewed entries).

Sub-pathway: hypotaurine from L-cysteine
Step 1 of 2: cysteine dioxygenase (EC 1.13.11.20). Genes: Cdo1 (PARPUN_R11005, A0A7L3II32)
  L-cysteine + O2 = 3-sulfino-L-alanine + H(+) [RHEA:20441]

Pathway: taurine biosynthesis (organosulfur biosynthesis) in Pardalotus punctatus.
